Pathway: Inositol phosphate metabolism - Azospirillum lipoferum
KEGG pathway ali00562
Organism: Azospirillum lipoferum (Prokaryotes > Bacteria > Alphaproteobacteria > Azospirillum)
Genes are placed on KEGG's reference pathway by orthology. The organism may not use every step.
Class: Metabolism > Carbohydrate metabolism

[Reactions]
- 1D-myo-Inositol 3-phosphate => myo-Inositol. 1D-myo-Inositol 3-phosphate + H2O <=> myo-Inositol + Orthophosphate (R01187, EC 3.1.3.25). Catalysed by myo-inositol-1(or 4)-monophosphatase: suhB (AZOLI_0802).
- Inositol 1-phosphate => myo-Inositol. Inositol 1-phosphate + H2O <=> myo-Inositol + Orthophosphate (R01185, EC 3.1.3.25). Catalysed by myo-inositol-1(or 4)-monophosphatase: suhB.
- 3-Oxopropanoate => Acetyl-CoA. 3-Oxopropanoate + CoA + NAD+ <=> Acetyl-CoA + CO2 + NADH + H+ (R00705, EC 1.2.1.18, 1.2.1.27). Catalysed by malonate-semialdehyde dehydrogenase (acetylating) / methylmalonate-semialdehyde dehydrogenase: AZOLI_p10852, mmsA (AZOLI_p40073).
- 3-Oxopropanoate => Acetyl-CoA. 3-Oxopropanoate + CoA + NADP+ <=> Acetyl-CoA + CO2 + NADPH + H+ (R00706, EC 1.2.1.18). Catalysed by malonate-semialdehyde dehydrogenase (acetylating) / methylmalonate-semialdehyde dehydrogenase: AZOLI_p10852, mmsA.
- Glycerone phosphate => D-Glyceraldehyde 3-phosphate. D-Glyceraldehyde 3-phosphate <=> Glycerone phosphate (R01015, EC 5.3.1.1). Catalysed by triosephosphate isomerase (TIM): tpiA (AZOLI_1222).
- myo-Inositol 4-phosphate => myo-Inositol. myo-Inositol 4-phosphate + H2O <=> myo-Inositol + Orthophosphate (R01186, EC 3.1.3.25). Catalysed by myo-inositol-1(or 4)-monophosphatase: suhB.
- D-Glucose 6-phosphate <=> 1D-myo-Inositol 3-phosphate (R07324, EC 5.5.1.4). Catalysed by myo-inositol-1-phosphate synthase: AZOLI_p50350.
